Organism: Thalassoglobus neptunius. Proteins placed by automatic annotation (unreviewed entries).

Sub-pathway: prephenate from chorismate
Step 1 of 1: chorismate mutase (EC 5.4.99.5); prephenate dehydratase (EC 4.2.1.51). Genes: pheA (KOR42_29340, A0A5C5WX58)
  chorismate = prephenate [RHEA:13897]
  prephenate + H(+) = 3-phenylpyruvate + CO2 + H2O [RHEA:21648]

Pathway: prephenate biosynthesis (metabolic intermediate biosynthesis) in Thalassoglobus neptunius.
